Organism: Staphylococcus pseudintermedius. Proteins placed by automatic annotation (unreviewed entries).

Sub-pathway: L-serine from 3-phospho-D-glycerate
Step 1 of 3: phosphoglycerate dehydrogenase (EC 1.1.1.95); 2-oxoglutarate reductase (EC 1.1.1.399). Genes: EGV54_07180 (A0A2A4EL22)
  (2R)-3-phosphoglycerate + NAD(+) = 3-phosphooxypyruvate + NADH + H(+) [RHEA:12641]
  (R)-2-hydroxyglutarate + NAD(+) = 2-oxoglutarate + NADH + H(+) [RHEA:49612]

Pathway: L-serine biosynthesis (amino-acid biosynthesis) in Staphylococcus pseudintermedius.
